Organism: Petunia axillaris
Source: MapMan bin assignment (PLAZA 5.0)

Genes assigned to this bin (3):
- Peaxi162Scf00135g01431
- Peaxi162Scf00207g00230
- Peaxi162Scf00412g00051

MapMan bin: Cell wall organisation > hemicellulose > xylan > biosynthesis > xylosyltransferase activities > xylosyltransferase (IRX10)
Identifier: 21.2.2.1.3.2
Parent bin: Cell wall organisation > hemicellulose > xylan > biosynthesis > xylosyltransferase activities
